A KEGG organism pathway
Organism: Streptomyces spongiicola (Prokaryotes > Bacteria > Actinomycetota > Streptomyces)
The steps and any description are KEGG's general ones. This genome's genes are matched to them by orthology.

[Reactions]
* Cholesterol => Cholest-4-en-3-one. Cholesterol + Oxygen <=> Cholest-4-en-3-one + Hydrogen peroxide (R01459, EC 1.1.3.6). Catalysed by cholesterol oxidase: DDQ41_03350, DDQ41_19325.
* Cholest-4-en-3-one => Delta4-Dafachronic acid. Cholest-4-en-3-one + 6 Reduced ferredoxin + 6 H+ + 3 Oxygen <=> Delta4-Dafachronic acid + 6 Oxidized ferredoxin + 4 H2O (R11357, EC 1.14.15.29). Catalysed by cholest-4-en-3-one 26-monooxygenase: DDQ41_04610.
* 3-Hydroxy-9,10-secoandrosta-1,3,5(10)-triene-9,17-dione => 3,4-Dihydroxy-9,10-secoandrosta-1,3,5(10)-triene-9,17-dione. 3-Hydroxy-9,10-secoandrosta-1,3,5(10)-triene-9,17-dione + Reduced FMN + Oxygen <=> 3,4-Dihydroxy-9,10-secoandrosta-1,3,5(10)-triene-9,17-dione + FMN + H2O (R09819, EC 1.14.14.12). Catalysed by 3-hydroxy-9,10-secoandrosta-1,3,5(10)-triene-9,17-dione monooxygenase: DDQ41_30900; 3-hydroxy-9,10-secoandrosta-1,3,5(10)-triene-9,17-dione monooxygenase reductase component: DDQ41_13175.
* 3-[(3aS,4S,7aS)-7a-Methyl-1,5-dioxo-octahydro-1H-inden-4-yl]propanoate => 3-[(3aS,4S,7aS)-7a-Methyl-1,5-dioxo-octahydro-1H-inden-4-yl]propanoyl-CoA. ATP + 3-[(3aS,4S,7aS)-7a-Methyl-1,5-dioxo-octahydro-1H-inden-4-yl]propanoate + CoA <=> AMP + Diphosphate + 3-[(3aS,4S,7aS)-7a-Methyl-1,5-dioxo-octahydro-1H-inden-4-yl]propanoyl-CoA (R10769, EC 6.2.1.41). Catalysed by HIP---CoA ligase: DDQ41_12980.

Name of this pathway: Steroid degradation - Streptomyces spongiicola
KEGG pathway sspo00984
Class: Metabolism > Xenobiotics biodegradation and metabolism
